One subsystem of AGORA2 Mobiluncus mulieris ATCC 35239, a genome-scale metabolic model of Mobiluncus mulieris ATCC 35239, version 2.01: 19 reactions and 11 genes.
Reactions are grouped by the subsystem they have in other AGORA2 strains.

reaction | equation | compartment | EC | gene rule | PMID
alkaline phosphatase (Dihydroneopterin) | 7,8-dihydroneopterin 3-triphosphate(4-) + 3 H2O => Dihydroneopterin + 2 H+ + 3 phosphate | cytoplasm | 3.1.3.1 | HMPREF0580_RS08930 | -
Meso-diaminopimelate D-dehydrogenase | meso-2,6-Diaminoheptanedioate + H2O + NADP+ <=> H+ + L-2-Amino-6-oxopimelate + NADPH + Ammonium | cytoplasm | 1.4.1.16 | HMPREF0580_RS10905 | -
dihydropteroate synthase | 2-Amino-4-hydroxy-6-hydroxymethyl-7,8-dihydropteridine + 4-Aminobenzoate => Dihydropteroate + H2O | cytoplasm | 2.5.1.15 | HMPREF0580_RS10475 | -
dihydrofolate synthase | ATP + Dihydropteroate + L-glutamate => ADP + 7,8-Dihydrofolate + H+ + phosphate | cytoplasm | 6.3.2.12 | HMPREF0580_RS09345 and HMPREF0580_RS09345 | -
dihydrofolate reductase | 7,8-Dihydrofolate + NADP+ <=> Folate + NADPH | cytoplasm | 1.5.1.3 | HMPREF0580_RS08245 | -
Dihydrofolate Reductase | 7,8-Dihydrofolate + H+ + NADPH <=> NADP+ + 5,6,7,8-Tetrahydrofolate | cytoplasm | 1.5.1.3 | HMPREF0580_RS08245 | -
TetrahydrofolateL-glutamate gamma-ligase (ADP-forming) | ATP + L-glutamate + 5,6,7,8-Tetrahydrofolate => ADP + H+ + phosphate + Tetrahydrofolyl-[Glu](2) | cytoplasm | 6.3.2.17 | HMPREF0580_RS09345 and HMPREF0580_RS09345 | -
5-Formethyltetrahydrofolate Cyclo-Ligase | 5-formyltetrahydrofolate(2-) + ATP => ADP + 5,10-Methenyltetrahydrofolate + phosphate | cytoplasm | 6.3.3.2 | HMPREF0580_RS00275 | -
Methenyltetrahydrofolate Cyclohydrolase | H2O + 5,10-Methenyltetrahydrofolate <=> 10-Formyltetrahydrofolate + H+ | cytoplasm | 3.5.4.9 | HMPREF0580_RS09130 and HMPREF0580_RS09130 | -
Folylpolyglutamate Synthetase (10Fthf) | 10-Formyltetrahydrofolate + ATP + 4 L-glutamate => 10-formyltetrahydrofolate-[Glu](5) + ADP + 3 H2O + H+ + phosphate | cytoplasm | 6.3.2.17 | HMPREF0580_RS09345 and HMPREF0580_RS09345 | -
formyltetrahydrofolate deformylase | 10-Formyltetrahydrofolate + H2O => Formate + H+ + 5,6,7,8-Tetrahydrofolate | cytoplasm | 3.5.1.10 | HMPREF0580_RS05315 | -
Methylenetetrahydrofolate Dehydrogenase (NADP) | 5,10-Methylenetetrahydrofolate + NADP+ <=> 5,10-Methenyltetrahydrofolate + NADPH | cytoplasm | 1.5.1.5 | HMPREF0580_RS09130 and HMPREF0580_RS09130 | -
2-amino-4-hydroxy-6-hydroxymethyldihydropteridine diphosphokinase | 2-Amino-4-hydroxy-6-hydroxymethyl-7,8-dihydropteridine + ATP => 2-Amino-4-hydroxy-6-hydroxymethyl-7,8-dihydropteridine diphosphate + AMP + H+ | cytoplasm | 2.7.6.3 | HMPREF0580_RS10470 | -
dihydropteroate synthase | 2-Amino-4-hydroxy-6-hydroxymethyl-7,8-dihydropteridine diphosphate + 4-Aminobenzoate => Dihydropteroate + Diphosphate | cytoplasm | 2.5.1.15 | HMPREF0580_RS10475 | -
methylenetetrahydrofolate reductase NADPH2 | 5-Methyltetrahydrofolate + NADP+ <=> 2 H+ + 5,10-Methylenetetrahydrofolate + NADPH | cytoplasm | 1.5.1.20 | HMPREF0580_RS10735 | -
GTP 7, 8-8, 9-Dihydrolase | GTP + H2O => Formamidopyrimidine nucleoside triphosphate | cytoplasm | 3.5.4.16 | HMPREF0580_RS10480 | -
Formamidopyrimidine Nucleoside Triphosphate 7, 8-8, 9-Dihydrolase | Formamidopyrimidine nucleoside triphosphate + H2O => 2,5-Diaminopyrimidine nucleoside triphosphate + Formate + H+ | cytoplasm | 3.5.4.16 | HMPREF0580_RS10480 | -
GTP 7, 8-8, 9-Dihydrolase | 2,5-Diaminopyrimidine nucleoside triphosphate => 2,5-Diamino-6-(5-triphosphoryl-3,4-trihydroxy-2-oxopentyl)- amino-4-oxopyrimidine | cytoplasm | 3.5.4.16 | HMPREF0580_RS10480 | -
2-Amino-4-Hydroxy-6- (Erythro-1, 2, 3-Trihydroxypropyl) Dihydropteridine Triphosphate 7, 8-8, 9-Dihydrolase | 7,8-dihydroneopterin 3-triphosphate(4-) + H2O => 2,5-Diamino-6-(5-triphosphoryl-3,4-trihydroxy-2-oxopentyl)- amino-4-oxopyrimidine | cytoplasm | 3.5.4.16 | HMPREF0580_RS10480 | -

Subsystem: Folate metabolism